Pathway: Fructose and mannose metabolism - Rhodophyticola porphyridii
KEGG pathway rpoh00051
Organism: Rhodophyticola porphyridii (Prokaryotes > Bacteria > Alphaproteobacteria > Rhodophyticola)
Genes are placed on KEGG's reference pathway by orthology. The organism may not use every step.
Only part of this genome's gene assignments is listed here.
Class: Metabolism > Carbohydrate metabolism

Reactions:
  D-Mannose 6-phosphate <=> D-Mannose 1-phosphate (R01818, EC 5.4.2.8). Catalysed by phosphomannomutase / phosphoglucomutase: ABWH90_13985.
  GDP-mannose => GDP-4-dehydro-6-deoxy-D-mannose. GDP-mannose <=> GDP-4-dehydro-6-deoxy-D-mannose + H2O (R00888, EC 4.2.1.47). Catalysed by GDPmannose 4,6-dehydratase: gmd (ABWH90_15825).
  D-Fructose 1,6-bisphosphate => D-Fructose 6-phosphate. D-Fructose 1,6-bisphosphate + H2O <=> D-Fructose 6-phosphate + Orthophosphate (R00762, EC 3.1.3.11). Catalysed by fructose-1,6-bisphosphatase II / sedoheptulose-1,7-bisphosphatase: glpX (ABWH90_02880).
  D-Glyceraldehyde 3-phosphate <=> Glycerone phosphate (R01015, EC 5.3.1.1). Catalysed by triosephosphate isomerase (TIM): tpiA (ABWH90_05545).
  alpha-D-Glucose <=> D-Fructose (R00878, EC 5.3.1.5). Catalysed by xylose isomerase: xylA (ABWH90_06480).

Modules complete in this genome:
  GDP-Man biosynthesis, Fru-6P => GDP-Man (M01000)
